Fatty acids biosynthesis in Photorhabdus laumondii sub laumondii TTO1

Genome GCF_000196155.1 (Gammaproteobacteria); 15 of 15 orthologous groups present.

- AccA, Acetyl-CoA carboxylase alpha subunit (COG0825; EC 6.4.1.2): PLU_RS03405 (WP_011145064.1, 319 aa)
  hydrogencarbonate + acetyl-CoA + ATP = malonyl-CoA + ADP + phosphate + H(+)
- AccB, Biotin carboxyl carrier protein (COG0511): PLU_RS20160 (WP_011148197.1, 156 aa)
- AccC, Biotin carboxylase (COG0439; EC 6.3.4.14): PLU_RS00585 (WP_041379854.1, 402 aa), PLU_RS06015 (WP_011145545.1, 507 aa), PLU_RS07240 (WP_157866899.1, 411 aa), PLU_RS07245 (WP_011145746.1, 820 aa), PLU_RS09340 (WP_011146138.1, 387 aa), PLU_RS09345 (WP_041380039.1, 377 aa), PLU_RS10970 (WP_011146449.1, 395 aa), PLU_RS13720 (WP_011146986.1, 412 aa), PLU_RS20165 (WP_011148198.1, 449 aa)
  N(6)-biotinyl-L-lysyl-[protein] + hydrogencarbonate + ATP = N(6)-carboxybiotinyl-L-lysyl-[protein] + ADP + phosphate + H(+)
- AccD, Acetyl-CoA carboxylase beta subunit (COG0777; EC 6.4.1.2): PLU_RS15780 (WP_011147379.1, 314 aa)
  hydrogencarbonate + acetyl-CoA + ATP = malonyl-CoA + ADP + phosphate + H(+)
- FabD, Malonyl CoA-acyl carrier protein transacylase (COG0331; EC 2.3.1.39): PLU_RS14060 (WP_011147054.1, 310 aa)
  holo-[ACP] + malonyl-CoA = malonyl-[ACP] + CoA
- FabH, 3-oxoacyl-[acyl-carrier-protein] synthase III (COG0332; EC 2.3.1.41;EC 2.3.1.180): PLU_RS03750 (WP_011145127.1, 312 aa), PLU_RS03770 (WP_011145131.1, 315 aa), PLU_RS10805 (WP_011146418.1, 382 aa), PLU_RS14065 (WP_011147055.1, 317 aa), PLU_RS24020 (WP_041380444.1, 348 aa)
  a fatty acyl-[ACP] + malonyl-[ACP] + H(+) = a 3-oxoacyl-[ACP] + holo-[ACP] + CO2; malonyl-[ACP] + acetyl-CoA + H(+) = 3-oxobutanoyl-[ACP] + CO2 + CoA
- FabG, 3-oxoacyl-[acyl-carrier-protein] reductase (COG1028; EC 1.1.1.100): PLU_RS04750 (WP_198408805.1, 82 aa), PLU_RS04870 (WP_011145340.1, 248 aa), PLU_RS07775 (WP_011145838.1, 248 aa), PLU_RS09375 (WP_232507913.1, 4174 aa), PLU_RS10365 (WP_011146330.1, 230 aa), PLU_RS11020 (WP_011146459.1, 280 aa), PLU_RS11565 (WP_011146563.1, 3908 aa), PLU_RS11655 (WP_011146580.1, 256 aa), PLU_RS12155 (WP_011146674.1, 254 aa), PLU_RS13520 (WP_041380111.1, 256 aa), PLU_RS13880 (WP_011147018.1, 254 aa), PLU_RS14055 (WP_011147053.1, 244 aa), PLU_RS20740 (WP_011148298.1, 258 aa), PLU_RS23135 (WP_011148748.1, 247 aa)
  a (3R)-hydroxyacyl-[ACP] + NADP(+) = a 3-oxoacyl-[ACP] + NADPH + H(+)
- FabA, 3-hydroxymyristoyl/3-hydroxydecanoyl-[acyl carrier protein] dehydratase (COG0764; EC 4.2.1.59): PLU_RS03380 (WP_011145059.1, 150 aa), PLU_RS08880 (WP_011146050.1, 172 aa)
  a (3R)-hydroxyacyl-[ACP] = a (2E)-enoyl-[ACP] + H2O
- FabI, Enoyl-[acyl-carrier-protein] reductase (COG0623; EC 1.3.1.9): PLU_RS12830 (WP_011146814.1, 262 aa)
  a 2,3-saturated acyl-[ACP] + NAD(+) = a (2E)-enoyl-[ACP] + NADH + H(+)
- FabB, 3-oxoacyl-[acyl-carrier-protein] synthase (COG0304; EC 2.3.1.41): PLU_RS11065 (WP_041380074.1, 417 aa), PLU_RS14045 (WP_011147051.1, 416 aa), PLU_RS15845 (WP_011147391.1, 404 aa), PLU_RS20720 (WP_011148294.1, 371 aa), PLU_RS20725 (WP_011148295.1, 428 aa), PLU_RS23125 (WP_011148746.1, 421 aa)
  a fatty acyl-[ACP] + malonyl-[ACP] + H(+) = a 3-oxoacyl-[ACP] + holo-[ACP] + CO2
- PaaJ, Acetyl-CoA acetyltransferase (COG0183; EC 2.3.1.9): PLU_RS00730 (WP_041380485.1, 402 aa), PLU_RS15930 (WP_011147408.1, 436 aa), PLU_RS21770 (WP_011148493.1, 388 aa)
  2 acetyl-CoA = acetoacetyl-CoA + CoA
- FadB, 3-hydroxyacyl-CoA dehydrogenase (COG1250; EC 1.1.1.35): PLU_RS15925 (WP_011147407.1, 727 aa), PLU_RS21765 (WP_011148492.1, 728 aa)
  a (3S)-3-hydroxyacyl-CoA + NAD(+) = a 3-oxoacyl-CoA + NADH + H(+)
- CaiD, Enoyl-CoA hydratase/carnithine racemase (COG1024; EC 4.2.1.17;EC 4.2.1.149): PLU_RS00885 (WP_011144585.1, 249 aa), PLU_RS12950 (WP_011146836.1, 283 aa), PLU_RS15925 (WP_011147407.1, 727 aa), PLU_RS21765 (WP_011148492.1, 728 aa)
  (1) a 4-saturated-(3S)-3-hydroxyacyl-CoA = a (3E)-enoyl-CoA + H2O. (2) a (3S)-3-hydroxyacyl-CoA = a (2E)-enoyl-CoA + H2O; (R)-carnitinyl-CoA = crotonobetainyl-CoA + H2O
- CaiA, Acyl-CoA dehydrogenase (COG1960; EC 1.3.99.-): PLU_RS03795 (WP_011145136.1, 359 aa), PLU_RS05890 (WP_011145519.1, 811 aa), PLU_RS11615 (WP_011146572.1, 587 aa), PLU_RS21665 (WP_011148477.1, 348 aa)
- AcpP, Acyl carrier protein (COG0236): PLU_RS03810 (WP_011145139.1, 87 aa), PLU_RS09365 (WP_011146143.1, 1065 aa), PLU_RS10810 (WP_011146419.1, 80 aa), PLU_RS11075 (WP_011146470.1, 81 aa), PLU_RS11565 (WP_011146563.1, 3908 aa), PLU_RS13095 (WP_011146864.1, 916 aa), PLU_RS14050 (WP_011147052.1, 78 aa), PLU_RS17515 (WP_011147713.1, 1133 aa), PLU_RS19435 (WP_011148054.1, 580 aa), PLU_RS20715 (WP_011148293.1, 82 aa), PLU_RS21635 (WP_041380402.1, 103 aa), PLU_RS23120 (WP_011148745.1, 78 aa)
